Organism: Trifolium pratense
Source: MapMan bin assignment (PLAZA 5.0)

Genes assigned to this bin (3):
- TPR.G24131
- TPR.G35259
- TPR.G8604

MapMan bin: Chromatin organisation > chromatin structure > structure modulation > regulatory factor (DEK)
Identifier: 12.1.4.1
Parent bin: Chromatin organisation > chromatin structure > structure modulation
